5-phospho-alpha-D-ribose 1-diphosphate biosynthesis in Syntrophotalea acetylenica

Class: Metabolic intermediate biosynthesis. Proteins placed by automatic annotation (unreviewed entries).

Sub-pathway: 5-phospho-alpha-D-ribose 1-diphosphate from D-ribose 5-phosphate (route I)
Step 1 of 1: ribose-phosphate diphosphokinase (EC 2.7.6.1). Genes: prs (A7E75_00150, A0A1L3GCE1)
  D-ribose 5-phosphate + ATP = 5-phospho-alpha-D-ribose 1-diphosphate + AMP + H(+) [RHEA:15609]

Not placed at a step:
Member: phosphopentomutase (EC 5.4.2.7). Genes: deoB (A7E75_09810, A0A1L3GH52)
  2-deoxy-alpha-D-ribose 1-phosphate = 2-deoxy-D-ribose 5-phosphate [RHEA:27658]
  alpha-D-ribose 1-phosphate = D-ribose 5-phosphate [RHEA:18793]
